Cell cycle organisation > organelle division > mitochondrion and peroxisome division
Citrus clementina, MapMan bin assignment (PLAZA 5.0)

Identifier: 13.6.2
Parent bin: Cell cycle organisation > organelle division
Child terms with annotated genes: Cell cycle organisation > organelle division > mitochondrion and peroxisome division > dynamin-like protein (DRP3) (2); Cell cycle organisation > organelle division > mitochondrion and peroxisome division > DRP3-recruiting factor (FIS1) (1); Cell cycle organisation > organelle division > mitochondrion and peroxisome division > division factor (PMD) (1); Cell cycle organisation > organelle division > mitochondrion and peroxisome division > mitochondrial fission factor (NETWORK/ELM1) (2); Cell cycle organisation > organelle division > mitochondrion and peroxisome division > peroxisomal fission factor (PEX11) (3); Cell cycle organisation > organelle division > mitochondrion and peroxisome division > PEX11-repression factor (FHA3) (2)

Cell cycle organisation > organelle division > mitochondrion and peroxisome division > dynamin-like protein (DRP3) (2):
- LOC18054235 (dynamin-related protein 3A)
- LOC18034812 (dynamin-related protein 3A)

Cell cycle organisation > organelle division > mitochondrion and peroxisome division > DRP3-recruiting factor (FIS1) (1):
- LOC18049055 (mitochondrial fission 1 protein A)

Cell cycle organisation > organelle division > mitochondrion and peroxisome division > division factor (PMD) (1):
LOC18045503

Cell cycle organisation > organelle division > mitochondrion and peroxisome division > mitochondrial fission factor (NETWORK/ELM1) (2):
- LOC18033710 (mitochondrial fission protein ELM1)
- LOC18038611 (mitochondrial fission protein ELM1)

Cell cycle organisation > organelle division > mitochondrion and peroxisome division > peroxisomal fission factor (PEX11) (3):
LOC18032886, LOC18041034, LOC18046686

Cell cycle organisation > organelle division > mitochondrion and peroxisome division > PEX11-repression factor (FHA3) (2):
- LOC18031200 (FHA domain-containing protein At4g14490)
- LOC18032879 (FHA domain-containing protein At4g14490)
